Organism: Olpidium bornovanus. Proteins placed by automatic annotation (unreviewed entries).

Sub-pathway: acetoacetate and fumarate from L-phenylalanine
Step 6 of 6: fumarylacetoacetase (EC 3.7.1.2). Genes: BJ554DRAFT_6273 (A0A8H7ZY69), BJ554DRAFT_5348 (A0A8H8DL56)
  4-fumarylacetoacetate + H2O = acetoacetate + fumarate + H(+) [RHEA:10244]

Not placed at a step:
Other members. Genes: BJ554DRAFT_2253 (A0A8H7ZR35)

Pathway: L-phenylalanine degradation (amino-acid degradation) in Olpidium bornovanus.
